# DNA damage response > mismatch repair (MMR) > MSH2-x mismatch repair heterodimer components > component MSH7

Organism: Aegilops tauschii
Source: MapMan bin assignment (PLAZA 5.0)

Genes assigned to this bin (1):
- AET3Gv20258500

Identifier: 14.7.1.4
Parent bin: DNA damage response > mismatch repair (MMR) > MSH2-x mismatch repair heterodimer components
